Abscisic acid homeostasis

Organism: Zea mays ver5
Source: Plant Reactome R-ZMY-9608520; GO: abscisic acid homeostasis (GO:1902265)

Inferred computationally, by protein orthology, from the curated rice pathway; names of forms and residue numbers follow that pathway's proteins.

Part of: Hormone signaling, transport, and metabolism
Sub-pathways:
- Abscisic acid biosynthesis

Members (sub-pathways included) (10): Zm00001eb031940, Zm00001eb060220, Zm00001eb060250, Zm00001eb060260, Zm00001eb117480, Zm00001eb212270, Zm00001eb213190, Zm00001eb218680, Zm00001eb300240, Zm00001eb305060